Monobactam biosynthesis - Aphanizomenon flos-aquae
KEGG pathway aflo00261
Organism: Aphanizomenon flos-aquae (Prokaryotes > Bacteria > Cyanobacteriota > Aphanizomenon)
Genes are placed on KEGG's reference pathway by orthology. The organism may not use every step.
Only part of this genome's gene assignments is listed here.
Class: Metabolism > Biosynthesis of other secondary metabolites

Reactions
* L-Aspartate => 4-Phospho-L-aspartate. ATP + L-Aspartate <=> ADP + 4-Phospho-L-aspartate (R00480, EC 2.7.2.4). Catalysed by aspartate kinase: HEQ12_15420.
* Sulfate => Adenylyl sulfate. ATP + Sulfate <=> Diphosphate + Adenylyl sulfate (R00529, EC 2.7.7.4). Catalysed by sulfate adenylyltransferase: sat (HEQ12_02760).
* Pyruvate + L-Aspartate 4-semialdehyde => (2S,4S)-4-Hydroxy-2,3,4,5-tetrahydrodipicolinate. L-Aspartate 4-semialdehyde + Pyruvate <=> (2S,4S)-4-Hydroxy-2,3,4,5-tetrahydrodipicolinate + H2O (R10147, EC 4.3.3.7). Catalysed by 4-hydroxy-tetrahydrodipicolinate synthase: dapA (HEQ12_05355).
* (2S,4S)-4-Hydroxy-2,3,4,5-tetrahydrodipicolinate => 2,3,4,5-Tetrahydrodipicolinate. 2,3,4,5-Tetrahydrodipicolinate + NAD+ + H2O <=> (2S,4S)-4-Hydroxy-2,3,4,5-tetrahydrodipicolinate + NADH + H+ (R04198, EC 1.17.1.8). Catalysed by 4-hydroxy-tetrahydrodipicolinate reductase: HEQ12_14740.
* (2S,4S)-4-Hydroxy-2,3,4,5-tetrahydrodipicolinate => 2,3,4,5-Tetrahydrodipicolinate. 2,3,4,5-Tetrahydrodipicolinate + NADP+ + H2O <=> (2S,4S)-4-Hydroxy-2,3,4,5-tetrahydrodipicolinate + NADPH + H+ (R04199, EC 1.17.1.8). Catalysed by 4-hydroxy-tetrahydrodipicolinate reductase: HEQ12_14740.
* (S)-4-Hydroxymandelate => 4-Hydroxyphenylglyoxylate. (S)-4-Hydroxymandelate + Oxygen <=> 4-Hydroxyphenylglyoxylate + Hydrogen peroxide (R06633, EC 1.1.3.46). Catalysed by 4-hydroxymandelate oxidase: HEQ12_14100.

Other genes on the map
* HEQ12_05360: aspartate-semialdehyde dehydrogenase [K00133; EC 1.2.1.11]
